Pathway: alpha-Linolenic acid metabolism - Penicillium digitatum
KEGG pathway pdp00592
Organism: Penicillium digitatum (Eukaryotes > Fungi > Ascomycetes > Eurotiomycetes)
The steps and any description are KEGG's general ones. This genome's genes are matched to them by orthology.
Class: Metabolism > Lipid metabolism

## Reactions
OPC8-CoA => trans-2-Enoyl-OPC8-CoA. OPC8-CoA + FAD <=> trans-2-Enoyl-OPC8-CoA + FADH2 (R07888, EC 1.3.3.6). Catalysed by acyl-CoA oxidase: PDIP_47340.
3-Oxo-OPC8-CoA => OPC6-CoA. OPC6-CoA + Acetyl-CoA <=> CoA + 3-Oxo-OPC8-CoA (R07891, EC 2.3.1.16). Catalysed by acetyl-CoA acyltransferase 1: PDIP_10850, PDIP_26950, PDIP_33280, PDIP_82640.
OPC6-CoA => trans-2-Enoyl-OPC6-CoA. OPC6-CoA + FAD <=> trans-2-Enoyl-OPC6-CoA + FADH2 (R07892, EC 1.3.3.6). Catalysed by acyl-CoA oxidase: PDIP_47340.
3-Oxo-OPC6-CoA => OPC4-CoA. OPC4-CoA + Acetyl-CoA <=> CoA + 3-Oxo-OPC6-CoA (R07895, EC 2.3.1.16). Catalysed by acetyl-CoA acyltransferase 1: PDIP_10850, PDIP_26950, PDIP_33280, PDIP_82640.
OPC4-CoA => trans-2-Enoyl-OPC4-CoA. OPC4-CoA + FAD <=> trans-2-Enoyl-OPC4-CoA + FADH2 (R07896, EC 1.3.3.6). Catalysed by acyl-CoA oxidase: PDIP_47340.
3-Oxo-OPC4-CoA => (+)-7-Isojasmonic acid CoA. (+)-7-Isojasmonic acid CoA + Acetyl-CoA <=> CoA + 3-Oxo-OPC4-CoA (R07899, EC 2.3.1.16). Catalysed by acetyl-CoA acyltransferase 1: PDIP_10850, PDIP_26950, PDIP_33280, PDIP_82640.
Phosphatidylcholine => (9Z,12Z,15Z)-Octadecatrienoic acid. Phosphatidylcholine + H2O <=> 1-Acyl-sn-glycero-3-phosphocholine + (9Z,12Z,15Z)-Octadecatrienoic acid (R07859, EC 3.1.1.4). Catalysed by TAG lipase / steryl ester hydrolase / phospholipase A2 / LPA acyltransferase: PDIP_88320; cytosolic phospholipase A2: PDIP_31980.
